Glycine cleavage in Neptuniibacter halophilus LMG 25378

Genome GCF_030295765.1 (Gammaproteobacteria); 5 of 5 orthologous groups present.

- GcvP1, Glycine cleavage system protein P (pyridoxal-binding), N-terminal domain (COG0403; EC 1.4.4.2): QUD59_RS13290 (WP_286237570.1, 966 aa), QUD59_RS14455 (WP_286237837.1, 965 aa)
- GcvP2, Glycine cleavage system protein P (pyridoxal-binding), C-terminal domain (COG1003; EC 1.4.4.2): QUD59_RS13290 (WP_286237570.1, 966 aa), QUD59_RS14455 (WP_286237837.1, 965 aa)
- GcvT, Glycine cleavage system protein T (aminomethyltransferase) (COG0404; EC 2.1.2.10): QUD59_RS06855 (WP_286240412.1, 368 aa), QUD59_RS14430 (WP_286237831.1, 371 aa), QUD59_RS14670 (WP_286237886.1, 1005 aa), QUD59_RS15610 (WP_286238108.1, 966 aa), QUD59_RS15695 (WP_286238130.1, 774 aa)
- GcvH, Glycine cleavage system protein H (lipoate-binding) (COG0509): QUD59_RS06850 (WP_286240411.1, 130 aa), QUD59_RS14450 (WP_286237836.1, 129 aa)
- Lpd, Dihydrolipoyl dehydrogenase (COG1249; EC 1.8.1.4): QUD59_RS09255 (WP_286236623.1, 712 aa), QUD59_RS13755 (WP_286237680.1, 452 aa), QUD59_RS16125 (WP_286238209.1, 479 aa), QUD59_RS18025 (WP_286238662.1, 466 aa)
